A KEGG organism pathway
Organism: Kosakonia oryzae (Prokaryotes > Bacteria > Enterobacteria > Kosakonia)
Derived from the reference map by orthology, which does not show that the pathway is active here.

Reaction sequence 1:
Step 1: UDP-N-acetyl-alpha-D-glucosamine => UDP-3-O-(3-hydroxytetradecanoyl)-N-acetylglucosamine. (3R)-3-Hydroxytetradecanoyl-[acyl-carrier protein] + UDP-N-acetyl-alpha-D-glucosamine <=> Acyl-carrier protein + UDP-3-O-(3-hydroxytetradecanoyl)-N-acetylglucosamine (R04567, EC 2.3.1.129). Catalysed by UDP-N-acetylglucosamine acyltransferase: lpxA (AWR26_20615).
Step 2: UDP-3-O-(3-hydroxytetradecanoyl)-N-acetylglucosamine => UDP-3-O-(3-hydroxytetradecanoyl)-D-glucosamine. UDP-3-O-(3-hydroxytetradecanoyl)-N-acetylglucosamine + H2O <=> UDP-3-O-(3-hydroxytetradecanoyl)-D-glucosamine + Acetate (R04587, EC 3.5.1.108). Catalysed by UDP-3-O-[3-hydroxymyristoyl] N-acetylglucosamine deacetylase: lpxC (AWR26_20995).
Step 3: UDP-3-O-(3-hydroxytetradecanoyl)-D-glucosamine => UDP-2,3-bis(3-hydroxytetradecanoyl)glucosamine. UDP-3-O-(3-hydroxytetradecanoyl)-D-glucosamine + (3R)-3-Hydroxytetradecanoyl-[acyl-carrier protein] <=> UDP-2,3-bis(3-hydroxytetradecanoyl)glucosamine + Acyl-carrier protein (R04550, EC 2.3.1.191). Catalysed by UDP-3-O-[3-hydroxymyristoyl] glucosamine N-acyltransferase: lpxD (AWR26_20625).
Step 4: UDP-2,3-bis(3-hydroxytetradecanoyl)glucosamine => Lipid X. UDP-2,3-bis(3-hydroxytetradecanoyl)glucosamine + H2O <=> UMP + Lipid X (R04549, EC 3.6.1.54). Catalysed by UDP-2,3-diacylglucosamine hydrolase: lpxH (AWR26_18860).
Step 5: UDP-2,3-bis(3-hydroxytetradecanoyl)glucosamine + Lipid X => Lipid A disaccharide. UDP-2,3-bis(3-hydroxytetradecanoyl)glucosamine + Lipid X <=> UDP + Lipid A disaccharide (R04606, EC 2.4.1.182). Catalysed by lipid-A-disaccharide synthase: lpxB (AWR26_20610).
Step 6: Lipid A disaccharide => 2,3,2'3'-Tetrakis(3-hydroxytetradecanoyl)-D-glucosaminyl-1,6-beta-D-glucosamine 1,4'-bisphosphate. ATP + Lipid A disaccharide <=> ADP + 2,3,2'3'-Tetrakis(3-hydroxytetradecanoyl)-D-glucosaminyl-1,6-beta-D-glucosamine 1,4'-bisphosphate (R04657, EC 2.7.1.130). Catalysed by tetraacyldisaccharide 4'-kinase: lpxK (AWR26_16410).
Step 7: 2,3,2'3'-Tetrakis(3-hydroxytetradecanoyl)-D-glucosaminyl-1,6-beta-D-glucosamine 1,4'-bisphosphate => 3-Deoxy-D-manno-octulosonyl-lipid IV(A). 2,3,2'3'-Tetrakis(3-hydroxytetradecanoyl)-D-glucosaminyl-1,6-beta-D-glucosamine 1,4'-bisphosphate + CMP-3-deoxy-D-manno-octulosonate <=> 3-Deoxy-D-manno-octulosonyl-lipid IV(A) + CMP (R04658, EC 2.4.99.12). Catalysed by 3-deoxy-D-manno-octulosonic-acid transferase: waaA (AWR26_00515).
Step 8: 3-Deoxy-D-manno-octulosonyl-lipid IV(A) => KDO2-lipid IVA. 3-Deoxy-D-manno-octulosonyl-lipid IV(A) + CMP-3-deoxy-D-manno-octulosonate <=> KDO2-lipid IVA + CMP (R05074, EC 2.4.99.13). Catalysed by 3-deoxy-D-manno-octulosonic-acid transferase: waaA.
Step 9: KDO2-lipid IVA => Lauroyl-KDO2-lipid IV(A). Dodecanoyl-[acyl-carrier protein] + KDO2-lipid IVA <=> Lauroyl-KDO2-lipid IV(A) + Acyl-carrier protein (R05146, EC 2.3.1.241). Catalysed by Kdo2-lipid IVA lauroyltransferase/acyltransferase: AWR26_15675.
Step 10: Lauroyl-KDO2-lipid IV(A) => KDO2-lipid A. Tetradecanoyl-[acp] + Lauroyl-KDO2-lipid IV(A) <=> KDO2-lipid A + Acyl-carrier protein (R05075, EC 2.3.1.243). Catalysed by lauroyl-Kdo2-lipid IVA myristoyltransferase: lpxM (AWR26_10345).

Further reactions:
- 1-Dephospho-KDO2-lipid A => 1-PEtN-KDO2-lipid A. Phosphatidylethanolamine + 1-Dephospho-KDO2-lipid A <=> Diacylglycerol + 1-PEtN-KDO2-lipid A (R12202, EC 2.7.8.43). Catalysed by lipid A ethanolaminephosphotransferase: eptA (AWR26_17290).
- Undecaprenyl phosphate alpha-L-Ara4N + 2,3,2'3'-Tetrakis(3-hydroxytetradecanoyl)-D-glucosaminyl-1,6-beta-D-glucosamine 1,4'-bisphosphate => Lipid IIA. Undecaprenyl phosphate alpha-L-Ara4N + 2,3,2'3'-Tetrakis(3-hydroxytetradecanoyl)-D-glucosaminyl-1,6-beta-D-glucosamine 1,4'-bisphosphate <=> Lipid IIA + di-trans,poly-cis-Undecaprenyl phosphate (R09773, EC 2.4.2.43). Catalysed by 4-amino-4-deoxy-L-arabinose transferase: arnT (AWR26_01325).
- Lipid IIA => Lipid IIB. Palmitoylphosphatidylcholine + Lipid IIA <=> 2-Acyl-sn-glycero-3-phosphocholine + Lipid IIB (R12206, EC 2.3.1.251). Catalysed by lipid IVA palmitoyltransferase: pagP (AWR26_17950).
- 2,3,2'3'-Tetrakis(3-hydroxytetradecanoyl)-D-glucosaminyl-1,6-beta-D-glucosamine 1,4'-bisphosphate => Lipid IVB. Palmitoylphosphatidylcholine + 2,3,2'3'-Tetrakis(3-hydroxytetradecanoyl)-D-glucosaminyl-1,6-beta-D-glucosamine 1,4'-bisphosphate <=> 2-Acyl-sn-glycero-3-phosphocholine + Lipid IVB (R12187, EC 2.3.1.251). Catalysed by lipid IVA palmitoyltransferase: pagP.
- Undecaprenyl phosphate alpha-L-Ara4N + Lipid IVB => Lipid IIB. Undecaprenyl phosphate alpha-L-Ara4N + Lipid IVB <=> Lipid IIB + di-trans,poly-cis-Undecaprenyl phosphate (R12207, EC 2.4.2.43). Catalysed by 4-amino-4-deoxy-L-arabinose transferase: arnT.
- Deacyl-lipid IVA => Deacyl-lipid IVB. Palmitoylphosphatidylcholine + Deacyl-lipid IVA <=> 2-Acyl-sn-glycero-3-phosphocholine + Deacyl-lipid IVB (R12200, EC 2.3.1.251). Catalysed by lipid IVA palmitoyltransferase: pagP.
- KDO2-lipid IVA => (9Z)-Hexadec-9-enoyl-KDO2-lipid IV(A). Hexadecenoyl-[acyl-carrier protein] + KDO2-lipid IVA <=> (9Z)-Hexadec-9-enoyl-KDO2-lipid IV(A) + Acyl-carrier protein (R10906, EC 2.3.1.242). Catalysed by KDO2-lipid IV(A) palmitoleoyltransferase: lpxP (AWR26_13805), lpxP (AWR26_14285).
- (9Z)-Hexadec-9-enoyl-KDO2-lipid IV(A) => Palmitoleoyl-myristoyl-KDO2-lipid A. Tetradecanoyl-[acp] + (9Z)-Hexadec-9-enoyl-KDO2-lipid IV(A) <=> Palmitoleoyl-myristoyl-KDO2-lipid A + Acyl-carrier protein (R12197, EC 2.3.1.243). Catalysed by lauroyl-Kdo2-lipid IVA myristoyltransferase: lpxM.
- Undecaprenyl phosphate alpha-L-Ara4N + KDO2-lipid A => alpha-Kdo-(2->4)-alpha-Kdo-(2->6)-[4-P-L-Ara4N]-lipid A. KDO2-lipid A + Undecaprenyl phosphate alpha-L-Ara4N <=> alpha-Kdo-(2->4)-alpha-Kdo-(2->6)-[4-P-L-Ara4N]-lipid A + di-trans,poly-cis-Undecaprenyl phosphate (R09781, EC 2.4.2.43). Catalysed by 4-amino-4-deoxy-L-arabinose transferase: arnT.
- KDO2-lipid A => KDO2-lipid A 1-diphosphate. di-trans,poly-cis-Undecaprenyl diphosphate + KDO2-lipid A <=> di-trans,poly-cis-Undecaprenyl phosphate + KDO2-lipid A 1-diphosphate (R11186, EC 2.7.4.29). Catalysed by Kdo2-lipid A phosphotransferase: AWR26_08390.
- KDO2-lipid A => PEtN-KDO2-lipid A. Phosphatidylethanolamine + KDO2-lipid A <=> 1,2-Diacyl-sn-glycerol + PEtN-KDO2-lipid A (R11204, EC 2.7.8.42). Catalysed by KDO II ethanolaminephosphotransferase: eptB (AWR26_00885).
- KDO2-lipid A => KDO2-lipid A 1-(2-aminoethyl diphosphate). Phosphatidylethanolamine + KDO2-lipid A <=> Diacylglycerol + KDO2-lipid A 1-(2-aminoethyl diphosphate) (R11555, EC 2.7.8.43). Catalysed by lipid A ethanolaminephosphotransferase: eptA.
- KDO2-lipid A 1-(2-aminoethyl diphosphate) => KDO2-lipid A 1,4'-bis(2-aminoethyl diphosphate). Phosphatidylethanolamine + KDO2-lipid A 1-(2-aminoethyl diphosphate) <=> Diacylglycerol + KDO2-lipid A 1,4'-bis(2-aminoethyl diphosphate) (R11557, EC 2.7.8.43). Catalysed by lipid A ethanolaminephosphotransferase: eptA.
- KDO2-lipid A => (S)-2-Hydroxymyristate-modified lipid A. KDO2-lipid A + 2-Oxoglutarate + Oxygen <=> (S)-2-Hydroxymyristate-modified lipid A + Succinate + CO2 (R12210, EC 1.14.11.-). Catalysed by beta-hydroxylase: lpxO (AWR26_00400).
- KDO2-lipid A => C16-KDO2-lipid A. Palmitoylphosphatidylcholine + KDO2-lipid A <=> 2-Acyl-sn-glycero-3-phosphocholine + C16-KDO2-lipid A (R12211, EC 2.3.1.251). Catalysed by lipid IVA palmitoyltransferase: pagP.
- Octadecanoyl-[acyl-carrier protein] + H. pylori KDO2-lipid IVA <=> Stearoyl-KDO2-lipid IVA + Acyl-carrier protein (R12193, EC 2.3.1.-). Catalysed by Kdo2-lipid IVA lauroyltransferase/acyltransferase: AWR26_15675.
- 3-Deoxy-D-manno-octulosonyl-lipid IV(A) + CMP-3-deoxy-D-manno-octulosonate <=> Di[3-deoxy-D-manno-octulosonyl]-lipid IV(A) + CMP (R06285, EC 2.4.99.13). Catalysed by 3-deoxy-D-manno-octulosonic-acid transferase: waaA.

Other genes on the map:
- rfaC (AWR26_00560): lipopolysaccharide heptosyltransferase RfaC [K02841; EC 2.4.99.23]
- rfaF (AWR26_00565): ADP-heptose--LPS heptosyltransferase RfaF [K02843; EC 2.4.99.24]
- rfaQ (AWR26_00535): putative lipopolysaccharide heptosyltransferase III [K02849; EC 2.4.99.25]
- AWR26_00520: glycosyltransferase [K19354; EC 2.4.1.-]
- AWR26_00530: glycosyltransferase family 4 protein [K02844; EC 2.4.1.-]

The pathway described above: Lipopolysaccharide biosynthesis - Kosakonia oryzae
KEGG pathway kor00540
Class: Metabolism > Glycan biosynthesis and metabolism

Lipopolysaccharide (LPS) is the major component of the outer membrane of Gram-negative bacteria consisting of three domains: a hydrophobic anchor called lipid A, a non-repeating core oligosaccharide (OS) and a repetitive glycan polymer called O-antigen or O-polysaccharide (O-PS). The enzymes for the biosynthesis of lipid A are well conserved among Gram-negative bacterial species. The core OS connecting lipid A with O-antigen is divided into inner and outer parts. Five core types, K-12 and R1-R4, are identified in Escherichia coli, with the common inner part composed of Kdo (ketodeoxyoctulosonic acid) and Hep (heptose) residues and the outer part made of various sugar residues. O-antigen is the most variable part used for serotyping of pathogenic Escherichia coli, where about 170 types are known. All three domains are involved in toxicity, pathogenicity, antimicrobial resistance and other activities.

Modules complete in this genome:
- KDO2-lipid A biosynthesis, Raetz pathway, LpxL-LpxM type (M00060)
